Organism: Sisymbrium irio
Source: PlantRegMap
Method: promoter motif matches that lie in conserved elements or pass the FunTFBS conservation filter

Targets with a functional binding site (FunTFBS) (82):
676709688, 676709846, 676712272, 676713164, 676715906, 676716020, 676716832, 676717286, 676717636, 676718004, 676718624, 676719324, 676721078, 676721344, 676721690, 676724136, 676724198, 676724244, 676726832, 676726834, 676726966, 676727180, 676727182, 676729154, 676729186,
676729308, 676730696, 676731100, 676731416, 676731886, 676733542, 676736394, 676736396, 676736816, 676737322, 676737806, 676738016, 676739618, 676740676, 676742338, 676743020, 676743324, 676746130, 676746156, 676747028, 676747520, 676749938, 676750662, 676750664, 676752222,
676752384, 676753196, 676754112, 676754870, 676755272, 676756398, 676757522, 676759166, 676759370, 676760566, 676761226, 676762528, 676762652, 676762654, 676764394, 676764948, 676765798, 676768498, 676779250, 676779680, 676782116, 676782578, 676782600, 676785678, 676786734,
676787164, 676788054, 676788406, 676789394, 676792244, 676792746, 676794046

Targets with a motif in a conserved element (293):
676752212, 676763574, 676772178, 676757748, 676756088, 676740672, 676724146, 676733662, 676791668, 676771552, 676786474, 676727500, 676792592, 676740584, 676775928, 676727104, 676772358, 676753868, 676751120, 676732310, 676788540, 676715484, 676752870, 676759422, 676791188,
676790248, 676746584, 676721194, 676737330, 676721090, 676750298, 676715548, 676734886, 676752776, 676758852, 676732962, 676731036, 676763212, 676737250, 676729010, 676727948, 676711524, 676754604, 676764304, 676765868, 676759218, 676720850, 676756380, 676719472, 676751308,
676734604, 676762932, 676741914, 676784256, 676733642, 676749696, 676788620, 676777706, 676781344, 676791382, 676758432, 676744320, 676752060, 676756684, 676730806, 676711954, 676710954, 676718750, 676721372, 676754958, 676743938, 676781930, 676749122, 676716294, 676785006,
676746088, 676755902, 676749180, 676789616, 676739652, 676755702, 676787144, 676753854, 676749702, 676770600, 676735688, 676709598, 676727170, 676755358, 676755816, 676767216, 676761552, 676789518, 676711952, 676754708, 676745420, 676728364, 676765734, 676734744, 676715242,
676715070, 676783466, 676723324, 676789984, 676786834, 676750068, 676740478, 676708940, 676767238, 676733584, 676770180, 676763442, 676726550, 676772206, 676751394, 676751064, 676754836, 676715222, 676788688, 676794102, 676714824, 676788556, 676753430, 676792614, 676789588,
676718258, 676716180, 676753108, 676748808, 676788130, 676741372, 676756508, 676743812, 676737778, 676770570, 676743194, 676714772, 676769310, 676713352, 676741388, 676749828, 676744856, 676721152, 676790132, 676759808, 676732548, 676792538, 676780850, 676712578, 676782088,
676757302, 676774732, 676758640, 676766298, 676781906, 676752444, 676784164, 676766488, 676772180, 676717868, 676749882, 676734324, 676727810, 676759136, 676724384, 676713236, 676781770, 676734498, 676750762, 676742332, 676760656, 676724346, 676715356, 676723566, 676740012,
676720802, 676718008, 676744918, 676762202, 676724748, 676749394, 676725178, 676717442, 676717696, 676745710, 676737936, 676741186, 676743548, 676723412, 676734832, 676714822, 676760832, 676752856, 676760626, 676790908, 676794570, 676709866, 676720366, 676719662, 676756386,
676746646, 676777662, 676718952, 676781946, 676723594, 676766258, 676747492, 676737874, 676761508, 676754896, 676729640, 676742542, 676737774, 676723392, 676738204, 676763644, 676728542, 676788532, 676720542, 676780626, 676708330, 676760834, 676709630, 676743610, 676792652,
676739470, 676764300, 676776788, 676713828, 676755278, 676751046, 676708018, 676749210, 676709390, 676720644, 676716650, 676785254, 676780178, 676724342, 676794228, 676779748, 676751676, 676760628, 676757696, 676747164, 676731074, 676794212, 676785914, 676742848, 676743814,
676742858, 676772250, 676753410, 676789582, 676751510, 676790036, 676783370, 676742052, 676735900, 676751324, 676711976, 676743120, 676712732, 676713646, 676721318, 676776344, 676716364, 676746770, 676733716, 676744166, 676726946, 676734368, 676760658, 676757326, 676727028,
676755042, 676764352, 676740586, 676749368, 676738056, 676711334, 676781590, 676794160, 676742166, 676735894, 676719358, 676739556, 676773730, 676746074, 676721398, 676712764, 676755296, 676773104

Regulon: 676758258 targets
